# C5-Branched dibasic acid metabolism - Sulfuriferula sp. AH1
KEGG pathway sulf00660
Organism: Sulfuriferula sp. AH1 (Prokaryotes > Bacteria > Betaproteobacteria > Sulfuriferula)
Projected from a reference pathway through KEGG orthologs, so not all of it need apply to this organism.
Class: Metabolism > Carbohydrate metabolism

[Isoleucine biosynthesis, pyruvate => 2-oxobutanoate (module M00535, partly present)]
Step 1: Pyruvate => (R)-2-Methylmalate. Reaction R07399. No gene is listed for this step.
Step 2: (R)-2-Methylmalate <=> 2-Methylmaleate. (R)-2-Methylmalate <=> 2-Methylmaleate + H2O (R03896, EC 4.2.1.35). Catalysed by 3-isopropylmalate/(R)-2-methylmalate dehydratase large subunit: CAP31_02930; 3-isopropylmalate/(R)-2-methylmalate dehydratase small subunit: CAP31_02935.
Step 3: 2-Methylmaleate <=> D-erythro-3-Methylmalate. 2-Methylmaleate + H2O <=> D-erythro-3-Methylmalate (R03898, EC 4.2.1.35). Catalysed by 3-isopropylmalate/(R)-2-methylmalate dehydratase large subunit: CAP31_02930; 3-isopropylmalate/(R)-2-methylmalate dehydratase small subunit: CAP31_02935.
Step 4: D-erythro-3-Methylmalate <=> 2-Oxobutanoate. 2-Oxobutanoate + CO2 + NADH + H+ <=> D-erythro-3-Methylmalate + NAD+ (R00994, EC 1.1.1.85). Catalysed by 3-isopropylmalate dehydrogenase: CAP31_02940.

[Further reactions]
  Pyruvate => (S)-2-Acetolactate. (S)-2-Acetolactate + CO2 <=> 2 Pyruvate (R00226, EC 2.2.1.6). Catalysed by acetolactate synthase I/II/III large subunit: CAP31_11030, CAP31_07175; acetolactate synthase I/III small subunit: CAP31_11025.
  Itaconate <=> Itaconyl-CoA. ATP + Itaconate + CoA <=> ADP + Orthophosphate + Itaconyl-CoA (R02404, EC 6.2.1.5). Catalysed by succinyl-CoA synthetase alpha subunit: CAP31_07565; succinyl-CoA synthetase beta subunit: CAP31_07570.
